Pentose phosphate pathway in Thermus igniterrae ATCC 700962
Subsystem of EMBL GEMs Thermus igniterrae ATCC 700962, a genome-scale metabolic model of Thermus igniterrae ATCC 700962. It holds 8 reactions and 7 genes.
The model file names no subsystems; reactions are grouped by the subsystem or pathway that their identifiers have in BiGG, VMH, KEGG or MetaCyc, so a group may be only a fragment of its pathway.

1. Ribose-5-phosphate isomerase, EC 5.3.1.6
   Alpha-D-Ribose 5-phosphate <-> D-Ribulose 5-phosphate  (cytosol)
   Genes: WP_018111172.1

2. Ribulose 5-phosphate 3-epimerase, EC 5.1.3.1
   D-Ribulose 5-phosphate <-> D-Xylulose 5-phosphate  (cytosol)
   Genes: WP_018111873.1

3. Transketolase, EC 2.2.1.1
   Alpha-D-Ribose 5-phosphate + D-Xylulose 5-phosphate <-> Glyceraldehyde 3-phosphate + Sedoheptulose 7-phosphate  (cytosol)
   Genes: WP_018111714.1

4. Transaldolase, EC 2.2.1.2
   Glyceraldehyde 3-phosphate + Sedoheptulose 7-phosphate <-> D-Erythrose 4-phosphate + D-Fructose 6-phosphate  (cytosol)
   Genes: WP_026175174.1

5. Sedoheptulose 1,7-bisphosphate D-glyceraldehyde-3-phosphate-lyase, EC 4.1.2.13
   Sedoheptulose 1,7-bisphosphate <-> Dihydroxyacetone phosphate + D-Erythrose 4-phosphate  (cytosol)
   Genes: WP_018110687.1

6. Transketolase, EC 2.2.1.1
   D-Erythrose 4-phosphate + D-Xylulose 5-phosphate <-> D-Fructose 6-phosphate + Glyceraldehyde 3-phosphate  (cytosol)
   Genes: WP_018111714.1

7. Phosphofructokinase (s7p), EC 2.7.1.11
   ATP + Sedoheptulose 7-phosphate -> ADP + H+ + Sedoheptulose 1,7-bisphosphate  (cytosol)
   Genes: WP_018111896.1

8. Sedoheptulose-bisphosphatase, EC 3.1.3.37
   H2O + Sedoheptulose 1,7-bisphosphate -> Phosphate + Sedoheptulose 7-phosphate  (cytosol)
   Genes: WP_018111391.1

Genes: WP_018110687.1, WP_018111896.1, WP_018111873.1, WP_018111172.1, WP_018111391.1, WP_026175174.1, WP_018111714.1